Organism: Homo sapiens
Evidence: text mining, prediction, high-throughput screens or automatic expansion of pathway diagrams; not curated as such by hand

Text-mined or predicted regulation:
1. Transcription factors without a cited paper, each regulates transcription of [this gene product]: CTCF, E2F4, ETS1, FOS, FOXA1, HNF4A, SOX2, STAT1, TFAP2C [PAZAR, DoRothEA confidence D]
2. Phosphorylation at Ser368 by DYRK1A [Sparser; PMID 30773093, 30979931]
3. Phosphorylation at Ser403 by DYRK1A [Sparser; PMID 30773093, 30979931]
4. Phosphorylation at Ser688 by DYRK1A [Sparser; PMID 30979931]

Target: RNF169
Identifier: Q8NCN4
Protein name: E3 ubiquitin-protein ligase RNF169